Protein pupylation in Mycolicibacterium diernhoferi

Class: Protein modification. Proteins placed by automatic annotation (unreviewed entries).

Other members. Genes: pafA (CRI78_13780, A0A2A7NTH5)
